L-ascorbate biosynthesis via UDP-alpha-D-glucuronate pathway in Apteryx owenii

Class: Cofactor biosynthesis. Proteins placed by automatic annotation (unreviewed entries).

Sub-pathway: L-ascorbate from UDP-alpha-D-glucuronate
Step 4 of 4: L-gulonolactone oxidase (EC 1.1.3.8). Genes: ENSAOWG00000016957.1 (A0A8B9QF74)
  L-gulono-1,4-lactone + O2 = L-ascorbate + H2O2 + H(+) [RHEA:32363]
